A KEGG organism pathway
Organism: Verticillium dahliae (Eukaryotes > Fungi > Ascomycetes > Sordariomycetes)
Genes are placed on KEGG's reference pathway by orthology. The organism may not use every step.

Reaction sequence 1
1. D-Fructose 6-phosphate => D-Glucosamine 6-phosphate. L-Glutamine + D-Fructose 6-phosphate <=> L-Glutamate + D-Glucosamine 6-phosphate (R00768, EC 2.6.1.16). Catalysed by glutamine---fructose-6-phosphate transaminase (isomerizing): VDAG_04272.
2. D-Glucosamine 6-phosphate => N-Acetyl-D-glucosamine 6-phosphate. Acetyl-CoA + D-Glucosamine 6-phosphate <=> CoA + N-Acetyl-D-glucosamine 6-phosphate (R02058, EC 2.3.1.4). Catalysed by glucosamine-phosphate N-acetyltransferase: VDAG_04955.
3. N-Acetyl-D-glucosamine 6-phosphate <=> N-Acetyl-alpha-D-glucosamine 1-phosphate (R08193, EC 5.4.2.3). Catalysed by phosphoacetylglucosamine mutase: VDAG_03196.
4. N-Acetyl-alpha-D-glucosamine 1-phosphate => UDP-N-acetyl-alpha-D-glucosamine. UTP + N-Acetyl-alpha-D-glucosamine 1-phosphate <=> Diphosphate + UDP-N-acetyl-alpha-D-glucosamine (R00416, EC 2.7.7.23). Catalysed by UDP-N-acetylglucosamine/UDP-N-acetylgalactosamine diphosphorylase: VDAG_06880.

Reaction sequence 2
1. alpha-D-Glucose => alpha-D-Glucose 6-phosphate. ATP + alpha-D-Glucose <=> ADP + alpha-D-Glucose 6-phosphate (R01786, EC 2.7.1.1). Catalysed by hexokinase: VDAG_01913, VDAG_04087, VDAG_05572, VDAG_06161.
2. alpha-D-Glucose 6-phosphate <=> D-Glucose 1-phosphate. D-Glucose 1-phosphate <=> alpha-D-Glucose 6-phosphate (R00959, EC 5.4.2.2). Catalysed by phosphoglucomutase: VDAG_03328.
3. D-Glucose 1-phosphate <=> UDP-glucose. UTP + D-Glucose 1-phosphate <=> Diphosphate + UDP-glucose (R00289, EC 2.7.7.9). Catalysed by UTP--glucose-1-phosphate uridylyltransferase: VDAG_03025.

Reaction sequence 3
1. D-Mannose => D-Mannose 6-phosphate. ATP + D-Mannose <=> ADP + D-Mannose 6-phosphate (R01326, EC 2.7.1.1). Catalysed by hexokinase: VDAG_01913, VDAG_04087, VDAG_05572, VDAG_06161.
2. D-Mannose 6-phosphate <=> D-Mannose 1-phosphate (R01818, EC 5.4.2.8). Catalysed by phosphomannomutase: VDAG_04143.
3. D-Mannose 1-phosphate <=> GDP-mannose. GTP + D-Mannose 1-phosphate <=> Diphosphate + GDP-mannose (R00885, EC 2.7.7.13). Catalysed by mannose-1-phosphate guanylyltransferase: VDAG_05367, VDAG_05601.

Reaction sequence 4
1. alpha-D-Galactose => alpha-D-Galactose 1-phosphate. ATP + alpha-D-Galactose <=> ADP + alpha-D-Galactose 1-phosphate (R01092, EC 2.7.1.6). Catalysed by galactokinase: VDAG_03557.
2. alpha-D-Galactose 1-phosphate <=> UDP-alpha-D-galactose. UDP-glucose + alpha-D-Galactose 1-phosphate <=> D-Glucose 1-phosphate + UDP-alpha-D-galactose (R00955, EC 2.7.7.12). Catalysed by UDPglucose--hexose-1-phosphate uridylyltransferase: VDAG_00745.

Reaction sequence 5
1. UDP-glucose <=> UDP-alpha-D-galactose (R00291, EC 5.1.3.2). Catalysed by UDP-glucose 4-epimerase: VDAG_07994, VDAG_08040.
2. UDP-alpha-D-galactose <=> UDP-alpha-D-galactofuranose (R00505, EC 5.4.99.9). Catalysed by UDP-galactopyranose mutase: VDAG_03915.

Further reactions
  N-Acetyl-alpha-D-galactosamine 1-phosphate <=> UDP-N-acetyl-D-galactosamine. UTP + N-Acetyl-alpha-D-galactosamine 1-phosphate <=> Diphosphate + UDP-N-acetyl-D-galactosamine (R10183, EC 2.7.7.83). Catalysed by UDP-N-acetylglucosamine/UDP-N-acetylgalactosamine diphosphorylase: VDAG_06880.
  UDP-glucose => UDP-glucuronate. UDP-glucose + H2O + 2 NAD+ <=> UDP-glucuronate + 2 NADH + 2 H+ (R00286, EC 1.1.1.22). Catalysed by UDPglucose 6-dehydrogenase: VDAG_02126.
  D-Fructose 6-phosphate <=> D-Mannose 6-phosphate. D-Mannose 6-phosphate <=> D-Fructose 6-phosphate (R00772, EC 5.3.1.8). Catalysed by mannose-6-phosphate isomerase: VDAG_02608, VDAG_08069.
  D-Glucosamine 6-phosphate => D-Fructose 6-phosphate. D-Glucosamine 6-phosphate + H2O <=> D-Fructose 6-phosphate + Ammonia (R00765, EC 3.5.99.6). Catalysed by glucosamine-6-phosphate deaminase: VDAG_05573, VDAG_06159.
  UDP-N-acetyl-alpha-D-glucosamine => Chitin. UDP-N-acetyl-alpha-D-glucosamine + Chitin <=> UDP + Chitin (R02335, EC 2.4.1.16). Catalysed by chitin synthase: VDAG_00419, VDAG_00420, VDAG_02580, VDAG_03141, VDAG_05405, VDAG_08591, VDAG_10179.
  Chitin => N-Acetyl-D-glucosamine. Chitin + H2O <=> N-Acetyl-D-glucosamine + Chitin (R01206, EC 3.2.1.14, 3.2.1.231). Catalysed by chitinase: VDAG_00322, VDAG_02162, VDAG_02356, VDAG_02396, VDAG_04416, VDAG_04879, VDAG_05658, VDAG_06206, VDAG_06825, VDAG_06838, VDAG_08741, VDAG_09560, VDAG_10493; exo-chitodextrinase (reducing end): VDAG_06734.
  N-Acetyl-D-glucosamine 6-phosphate => D-Glucosamine 6-phosphate. N-Acetyl-D-glucosamine 6-phosphate + H2O <=> D-Glucosamine 6-phosphate + Acetate (R02059, EC 3.5.1.25). Catalysed by N-acetylglucosamine-6-phosphate deacetylase: VDAG_05575.
  D-Glucosamine => D-Glucosamine 6-phosphate. ATP + D-Glucosamine <=> ADP + D-Glucosamine 6-phosphate (R01961, EC 2.7.1.1). Catalysed by hexokinase: VDAG_01913, VDAG_04087, VDAG_05572, VDAG_06161.
  Chitin => Chitobiose. Chitin + H2O <=> Chitobiose + Chitin (R02334, EC 3.2.1.14). Catalysed by chitinase: VDAG_00322, VDAG_02162, VDAG_02356, VDAG_02396, VDAG_04416, VDAG_04879, VDAG_05658, VDAG_06206, VDAG_06825, VDAG_06838, VDAG_08741, VDAG_09560, VDAG_10493.
  Chitobiose => N-Acetyl-D-glucosamine. Chitobiose + H2O <=> 2 N-Acetyl-D-glucosamine (R00022, EC 3.2.1.52). Catalysed by beta-N-acetylhexosaminidase: VDAG_05577; hexosaminidase: VDAG_02086, VDAG_04484, VDAG_08566.
  alpha-D-Glucose 6-phosphate <=> beta-D-Fructose 6-phosphate (R02740, EC 5.3.1.9). Catalysed by glucose-6-phosphate isomerase: VDAG_00775.
  alpha-D-Glucose 6-phosphate <=> D-Fructose 6-phosphate (R13199, EC 5.3.1.9). Catalysed by glucose-6-phosphate isomerase: VDAG_00775.
  1,4-beta-D-Xylan => D-Xylose. D-Xylose + 1,4-beta-D-Xylan <=> 1,4-beta-D-Xylan + H2O (R01433, EC 3.2.1.37). Catalysed by xylan 1,4-beta-xylosidase: VDAG_09302.
  Arabinan => L-Arabinose. Arabinan + H2O <=> Arabinan + L-Arabinose (R01762, EC 3.2.1.55). Catalysed by alpha-L-arabinofuranosidase: VDAG_09570; non-reducing end alpha-L-arabinofuranosidase: VDAG_04336.
  D-Fructose => D-Fructose 6-phosphate. ATP + D-Fructose <=> ADP + D-Fructose 6-phosphate (R00760, EC 2.7.1.1). Catalysed by hexokinase: VDAG_01913, VDAG_04087, VDAG_05572, VDAG_06161.

Other genes on the map
  VDAG_00376: chitin synthase
  VDAG_09106: alpha-N-arabinofuranosidase

Name of this pathway: Amino sugar and nucleotide sugar metabolism - Verticillium dahliae
KEGG pathway vda00520
Class: Metabolism > Glycan biosynthesis and metabolism

Modules complete in this genome
  UDP-Glc biosynthesis, Glc => UDP-Glc (M00549)
  UDP-Gal biosynthesis, Gal => UDP-Gal (M00554)
  UDP-GlcNAc biosynthesis, eukaryotes, Fru-6P => UDP-GlcNAc (M00892)
  UDP-Galf biosynthesis, UDP-Glc => UDP-Galf (M01004)
  GDP-Man biosynthesis, Man => GDP-Man (M01015)
  GDP-Man biosynthesis, Fru-6P => GDP-Man (M01000)
